(R)-pantothenate biosynthesis in Acidipila rosea

Class: Cofactor biosynthesis. Proteins placed by automatic annotation (unreviewed entries).

Sub-pathway: (R)-pantoate from 3-methyl-2-oxobutanoate
Step 1 of 2: 3-methyl-2-oxobutanoate hydroxymethyltransferase (EC 2.1.2.11). Genes: panB (C7378_2165, A0A4R1L697)
  (6R)-5,10-methylene-5,6,7,8-tetrahydrofolate + 3-methyl-2-oxobutanoate + H2O = 2-dehydropantoate + (6S)-5,6,7,8-tetrahydrofolate [RHEA:11824]

Sub-pathway: (R)-pantothenate from (R)-pantoate and beta-alanine
Step 1 of 1: pantoate--beta-alanine ligase (AMP-forming) (EC 6.3.2.1). Genes: panC (C7378_2164, A0A4R1L8A4)
  (R)-pantoate + beta-alanine + ATP = (R)-pantothenate + AMP + diphosphate + H(+) [RHEA:10912]
